# Protein biosynthesis > organelle machinery > plastidial ribosome > plastidial ribosome-associated proteins

Organism: Oryza alta
Source: MapMan bin assignment (PLAZA 5.0)

Protein biosynthesis > organelle machinery > plastidial ribosome > plastidial ribosome-associated proteins > hibernation-promoting factor (PSRP1) (2):
GWHGAZTO077532, GWHGAZTO027680

Protein biosynthesis > organelle machinery > plastidial ribosome > plastidial ribosome-associated proteins > ribosome biogenesis factor (PAC) (2):
- GWHGAZTO034660
- GWHGAZTO083569

Protein biosynthesis > organelle machinery > plastidial ribosome > plastidial ribosome-associated proteins > ribosome biogenesis factor (CRASS) (2):
- GWHGAZTO083104
- GWHGAZTO034157

Protein biosynthesis > organelle machinery > plastidial ribosome > plastidial ribosome-associated proteins > ribosome biogenesis factor (RsgA) (2):
- GWHGAZTO029171
- GWHGAZTO078862

Protein biosynthesis > organelle machinery > plastidial ribosome > plastidial ribosome-associated proteins > ribosome biogenesis factor (CGL20) (1):
- GWHGAZTO019494

Protein biosynthesis > organelle machinery > plastidial ribosome > plastidial ribosome-associated proteins > ribosome biogenesis factor (RBF1) (2):
- GWHGAZTO085720
- GWHGAZTO036834

Protein biosynthesis > organelle machinery > plastidial ribosome > plastidial ribosome-associated proteins > ribosome biogenesis GTPase (RgbA) (1):
GWHGAZTO083898

Identifier: 17.7.2.3
Parent bin: Protein biosynthesis > organelle machinery > plastidial ribosome
Child terms with annotated genes: Protein biosynthesis > organelle machinery > plastidial ribosome > plastidial ribosome-associated proteins > hibernation-promoting factor (PSRP1) (2); Protein biosynthesis > organelle machinery > plastidial ribosome > plastidial ribosome-associated proteins > ribosome biogenesis factor (PAC) (2); Protein biosynthesis > organelle machinery > plastidial ribosome > plastidial ribosome-associated proteins > ribosome biogenesis factor (CRASS) (2); Protein biosynthesis > organelle machinery > plastidial ribosome > plastidial ribosome-associated proteins > ribosome biogenesis factor (RsgA) (2); Protein biosynthesis > organelle machinery > plastidial ribosome > plastidial ribosome-associated proteins > ribosome biogenesis factor (CGL20) (1); Protein biosynthesis > organelle machinery > plastidial ribosome > plastidial ribosome-associated proteins > ribosome biogenesis factor (RBF1) (2); Protein biosynthesis > organelle machinery > plastidial ribosome > plastidial ribosome-associated proteins > ribosome biogenesis GTPase (RgbA) (1)
